Biosynthesis of vancomycin group antibiotics - Gemmatirosa kalamazoonensis
KEGG pathway gba01055
Organism: Gemmatirosa kalamazoonensis (Prokaryotes > Bacteria > Gemmatimonadota > Gemmatirosa)
Projected from a reference pathway through KEGG orthologs, so not all of it need apply to this organism.
Class: Metabolism > Metabolism of terpenoids and polyketides

## Reactions
  dTDP-glucose => dTDP-4-oxo-6-deoxy-D-glucose. dTDP-glucose <=> dTDP-4-oxo-6-deoxy-D-glucose + H2O (R06513, EC 4.2.1.46). Catalysed by dTDP-glucose 4,6-dehydratase: J421_0145, J421_2466.
  (S)-4-Hydroxymandelate => 4-Hydroxyphenylglyoxylate. (S)-4-Hydroxymandelate + Oxygen <=> 4-Hydroxyphenylglyoxylate + Hydrogen peroxide (R06633, EC 1.1.3.46). Catalysed by 4-hydroxymandelate oxidase: J421_0641, J421_1218.

## Other genes on the map
  J421_6182: glycosyl transferase family 28 [K16444; EC 2.4.1.310]
